Fructose and mannose metabolism in Peptostreptococcus anaerobius 653 L
Subsystem of AGORA2 Peptostreptococcus anaerobius 653 L, a genome-scale metabolic model of Peptostreptococcus anaerobius 653 L, version 2.01. It holds 8 reactions and 7 genes.
Reactions are grouped by the subsystem they have in other AGORA2 strains.

- ATP + Erythritol <-> ADP + D-Erythritol 4-phosphate in the cytoplasm. ATP:erythritol 4-phosphotransferase, encoded by glpK or glpK.
- D-Fructose 1-phosphate <-> Dihydroxyacetone phosphate + D-Glyceraldehyde in the cytoplasm. D-Fructose 1-Phosphate D-Glyceraldehyde-3-Phosphate-Lyase (EC 4.1.2.13), encoded by fba.
- ATP + L-fucose -> ADP + L-Fucose 1-phosphate + H+ in the cytoplasm. Fucokinase (EC 2.7.1.52), encoded by pfkB or pfkB.
- ATP + D-Mannose -> ADP + H+ + D-Mannose 6-phosphate in the cytoplasm. Hexokinase (D-Mannose:ATP) (EC 2.7.1.1, 2.7.1.7), no gene assigned.
- D-Mannose 6-phosphate <-> D-Fructose 6-phosphate in the cytoplasm. Mannose-6-Phosphate Isomerase (EC 5.3.1.8), no gene assigned.
- D-Mannose 1-phosphate <-> D-Mannose 6-phosphate in the cytoplasm. Phosphomannomutase (EC 5.4.2.8), encoded by HMPREF0631_RS06725 or HMPREF0631_RS09460.
- NAD+ + D-glucitol -> D-Fructose + H+ + NADH in the cytoplasm. D-Sorbitol Dehydrogenase (D-Fructose Producing) (EC 1.1.1.14, 1.1.1.15), encoded by HMPREF0631_RS02915.
- D-glucose <-> D-Fructose in the cytoplasm. xylose isomerase (EC 5.3.1.5), encoded by HMPREF0631_RS03270 or HMPREF0631_RS03270.

Genes: glpK, fba, pfkB, HMPREF0631_RS06725, HMPREF0631_RS09460, HMPREF0631_RS02915, HMPREF0631_RS03270